Organism: Blautia hydrogenotrophica DSM 10507. Proteins placed by automatic annotation (unreviewed entries).

Sub-pathway: protein N(6)-(lipoyl)lysine from lipoate
Step 1 of 2: lipoate--protein ligase (EC 6.3.1.20). Genes: RUMHYD_00625 (C0CIG1), RUMHYD_02136 (C0CMQ1)
  L-lysyl-[lipoyl-carrier protein] + (R)-lipoate + ATP = N(6)-[(R)-lipoyl]-L-lysyl-[lipoyl-carrier protein] + AMP + diphosphate + H(+) [RHEA:49288]

Pathway: protein lipoylation via exogenous pathway (protein modification) in Blautia hydrogenotrophica DSM 10507.
